CDP-diacylglycerol biosynthesis in Corynebacterium timonense

Class: Phospholipid metabolism. Proteins placed by automatic annotation (unreviewed entries).

Sub-pathway: CDP-diacylglycerol from sn-glycerol 3-phosphate
Step 3 of 3: phosphatidate cytidylyltransferase (EC 2.7.7.41). Genes: SAMN04488539_0655 (A0A1H1N0P0)
  a 1,2-diacyl-sn-glycero-3-phosphate + CTP + H(+) = a CDP-1,2-diacyl-sn-glycerol + diphosphate [RHEA:16229]
